Riboflavin biosynthesis in Methyloradius palustris

Class: Cofactor biosynthesis. Proteins placed by automatic annotation (unreviewed entries).

Sub-pathway: 2-hydroxy-3-oxobutyl phosphate from D-ribulose 5-phosphate
Step 1 of 1: 3,4-dihydroxy-2-butanone-4-phosphate synthase (EC 4.1.99.12). Genes: ribB (ZMTM_19900, A0A8D5G9W6)
  D-ribulose 5-phosphate = (2S)-2-hydroxy-3-oxobutyl phosphate + formate + H(+) [RHEA:18457]

Sub-pathway: 5-amino-6-(D-ribitylamino)uracil from GTP
Step 1 of 4: GTP cyclohydrolase II (EC 3.5.4.25). Genes: ribA (ZMTM_23000, A0A8D5GD11)
  GTP + 4 H2O = 2,5-diamino-6-hydroxy-4-(5-phosphoribosylamino)-pyrimidine + formate + 2 phosphate + 3 H(+) [RHEA:23704]
Step 2 of 4: diaminohydroxyphosphoribosylaminopyrimidine deaminase (EC 3.5.4.26); 5-amino-6-(5-phosphoribosylamino)uracil reductase (EC 1.1.1.193). Genes: ribD (ZMTM_16640, A0A8D5JM17)
  2,5-diamino-6-hydroxy-4-(5-phosphoribosylamino)-pyrimidine + H2O + H(+) = 5-amino-6-(5-phospho-D-ribosylamino)uracil + NH4(+) [RHEA:21868]
  5-amino-6-(5-phospho-D-ribitylamino)uracil + NADP(+) = 5-amino-6-(5-phospho-D-ribosylamino)uracil + NADPH + H(+) [RHEA:17845]

Sub-pathway: riboflavin from 2-hydroxy-3-oxobutyl phosphate and 5-amino-6-(D-ribitylamino)uracil
Step 1 of 2: 6,7-dimethyl-8-ribityllumazine synthase (EC 2.5.1.78). Genes: ribH (ZMTM_04330, A0A8D5GCR6)
  (2S)-2-hydroxy-3-oxobutyl phosphate + 5-amino-6-(D-ribitylamino)uracil = 6,7-dimethyl-8-(1-D-ribityl)lumazine + phosphate + 2 H2O + H(+) [RHEA:26152]
